Cell division > plastid division > plastid separation > myosin adaptor protein (CLMP)
Beta vulgaris subsp. vulgaris, MapMan bin assignment (MapMan store resource 534)

Identifier: 13.5.4.1
Parent bin: Cell division > plastid division > plastid separation

Genes assigned to this bin (1):
- bv8_185280_aakm
